(R)-mevalonate biosynthesis in Methanolobus halotolerans

Class: Metabolic intermediate biosynthesis. Proteins placed by automatic annotation (unreviewed entries).

Sub-pathway: (R)-mevalonate from acetyl-CoA
Step 3 of 3: hydroxymethylglutaryl-CoA reductase (NADPH) (EC 1.1.1.34). Genes: hmgA (CUN85_12760, A0A4E0PUA0)
  (R)-mevalonate + 2 NADP(+) + CoA = (3S)-3-hydroxy-3-methylglutaryl-CoA + 2 NADPH + 2 H(+) [RHEA:15989]
